# Atrazine degradation - Streptomyces chartreusis
KEGG pathway scha00791
Organism: Streptomyces chartreusis (Prokaryotes > Bacteria > Actinomycetota > Streptomyces)
Genes are placed on KEGG's reference pathway by orthology. The organism may not use every step.
Class: Metabolism > Xenobiotics biodegradation and metabolism

## Reactions
- Urea => CO2. Urea + H2O <=> CO2 + 2 Ammonia (R00131, EC 3.5.1.5). Catalysed by urease subunit alpha: CP983_37215, CP983_13020; urease subunit beta: CP983_37210; urease subunit gamma: CP983_37205; urease subunit gamma/beta: ureA (CP983_13025).
- Urea => Urea-1-carboxylate. ATP + Urea + HCO3- <=> ADP + Orthophosphate + Urea-1-carboxylate (R00774, EC 6.3.4.6). Catalysed by urea/guanidine carboxylase: uca (CP983_01550).
- Urea-1-carboxylate => CO2. Urea-1-carboxylate + H2O <=> 2 CO2 + 2 Ammonia (R00005, EC 3.5.1.54). Catalysed by allophanate hydrolase: CP983_01555.
- Urea => HCO3-. Urea + 2 H2O <=> HCO3- + 2 Ammonia (R13420, EC 3.5.1.5). Catalysed by urease subunit alpha: CP983_37215, CP983_13020; urease subunit beta: CP983_37210; urease subunit gamma: CP983_37205; urease subunit gamma/beta: ureA.
- ATP + Guanidine + HCO3- <=> ADP + Orthophosphate + Carboxyguanidine (R13626, EC 6.3.4.26). Catalysed by urea/guanidine carboxylase: uca.
